# Rib Fractures

Organism: Mus musculus
Source: Rat Genome Database disease ontology annotations
Evidence codes: ISO sequence orthology

Fractures of any of the RIBS.

Genes annotated directly (1):
- Ngf (nerve growth factor): ISO PMID:9798454

Identifier: DOID:9008717
Synonyms: Rib Fracture
Parent terms: is a Thoracic Injuries; is a Bone Fractures
